Organism: Pisum sativum
Source: MapMan bin assignment (PLAZA 5.0)

Genes assigned to this bin (1):
- Psat4g112640

MapMan bin: Protein modification > targeting peptide maturation > endomembrane system > site-2 protease (S2P)
Identifier: 18.11.1.3
Parent bin: Protein modification > targeting peptide maturation > endomembrane system
